EMBL GEMs Nitrospirillum amazonense CBAmc CBAmC: Glycine, serine, alanine, and threonine metabolism
Organism: Nitrospirillum amazonense CBAmc CBAmC
3 reactions and 5 genes.
The model file names no subsystems; reactions are grouped by the subsystem or pathway that their identifiers have in BiGG, VMH, KEGG or MetaCyc, so a group may be only a fragment of its pathway.

1. HSDx, EC 1.1.1.3
   L-Homoserine + NAD+ <=> L-Aspartate 4-semialdehyde + H+ + NADH  (cytosol)
   Genes: WP_088873999.1

2. L-allo-Threonine Aldolase, EC 4.1.2.5
   L-Allo-threonine => Acetaldehyde + Glycine  (cytosol)
   Genes: WP_088870519.1 or WP_088870917.1 or WP_088871452.1

3. Threonine aldolase, EC 4.1.2.5
   L-Threonine => Acetaldehyde + Glycine  (cytosol)
   Genes: WP_088870519.1 or WP_088870917.1 or WP_088871452.1 or WP_088874718.1